MapMan bin: Protein biosynthesis > organelle machinery > mitochondrial ribosome > mitochondrial ribosome-associated proteins > regulatory protein (PNM1)
Species: Carpinus fangiana
Database: MapMan bin assignment (PLAZA 5.0)
Identifier: 17.7.1.3.1
Parent bin: Protein biosynthesis > organelle machinery > mitochondrial ribosome > mitochondrial ribosome-associated proteins

Genes assigned to this bin (1):
- Cfa014169
